One subsystem of 1241978.5 (emmamglass/ProbioticsAndWomensHealth), a genome-scale metabolic model of Chryseobacterium bernardetii: 9 reactions and 9 genes.
The model file names no subsystems; reactions are grouped by the subsystem or pathway that their identifiers have in BiGG, VMH, KEGG or MetaCyc, so a group may be only a fragment of its pathway.
Identifiers like pla:Plav_0870 are KEGG genes, often of other species, which seem to stand in for this genome's matching genes.

1. 4-isopropenyl-7-methyloxepan-2-one lactonohydrolase, EC 3.1.1.83
   (4S,7R)-4-Isopropenyl-7-methyl-2-oxo-oxepanone + H2O -> (3S)-6-Hydroxy-3-isopropenyl-heptanoate + H+  (cytosol)
   Genes: pla:Plav_0870

2. limonene,NADPH:oxygen oxidoreductase, EC 1.14.13.107
   (+)-Limonene + NADPH + O2 + H+ -> Limonene oxide + H2O + NADP  (cytosol)
   Genes: req:REQ_44050 or src:M271_44285

3. (S)-limonene,NADH:oxygen oxidoreductase, EC 1.14.13.107
   Limonene + NADH + O2 + H+ -> (4S)-Limonene-1,2-epoxide + H2O + NAD  (cytosol)
   Genes: req:REQ_44050 or src:M271_44285

4. Limonene 1,2-Monooxygenase, EC 1.14.13.107
   NADH + O2 + H+ + (+)-Limonene -> H2O + NAD + Limonene oxide  (cytosol)
   Genes: req:REQ_44050 or src:M271_44285

5. (S)-limonene,NADPH:oxygen oxidoreductase, EC 1.14.13.107
   NADPH + O2 + H+ + Limonene -> H2O + NADP + (4S)-Limonene-1,2-epoxide  (cytosol)
   Genes: req:REQ_44050 or src:M271_44285

6. Perillyl-alcohol:NAD+ oxidoreductase, EC 1.1.1.144
   Perillyl alcohol + NAD <-> Perillaldehyde + NADH + H+  (cytosol)
   Genes: ag:AAC25032

7. Aldehyde:NAD+ oxidoreductase, EC 1.2.1.3
   Perillaldehyde + H2O + NAD <-> Perillic acid + NADH + 2 H+  (cytosol)
   Genes: cben:EG339_19210 or cben:EG339_17405 or bme:BMEII0141 or sld:T261_0279

8. trans-2-Methyl-5-isopropylhexa-2,5-dienoyl-CoA hydro-lyase, EC 4.2.1.17
   trans-2-Methyl-5-isopropylhexa-2,5-dienoyl-CoA + H2O <-> 3-Hydroxy-2,6-dimethyl-5-methylene-heptanoyl-CoA  (cytosol)
   Genes: ngv:CDO52_07320

9. cis-2-Methyl-5-isopropylhexa-2,5-dienoyl-CoA hydro-lyase, EC 4.2.1.17
   cis-2-Methyl-5-isopropylhexa-2,5-dienoyl-CoA + H2O <-> 3-Hydroxy-2,6-dimethyl-5-methylene-heptanoyl-CoA  (cytosol)
   Genes: ngv:CDO52_07320

Genes: cben:EG339_19210, cben:EG339_17405, bme:BMEII0141, sld:T261_0279, pla:Plav_0870, req:REQ_44050, src:M271_44285, ag:AAC25032, ngv:CDO52_07320

Subsystem: Limonene and pinene degradation